Thiamine diphosphate biosynthesis in Marinactinospora thermotolerans DSM 45154

Class: Cofactor biosynthesis. Proteins placed by automatic annotation (unreviewed entries).

Sub-pathway: 4-amino-2-methyl-5-diphosphomethylpyrimidine from 5-amino-1-(5-phospho-D-ribosyl)imidazole
Step 2 of 3: hydroxymethylpyrimidine kinase (EC 2.7.1.49); phosphooxymethylpyrimidine kinase (EC 2.7.4.7). Genes: SAMN02745673_02820 (A0A1T4RMX5)
  4-amino-5-hydroxymethyl-2-methylpyrimidine + ATP = 4-amino-2-methyl-5-(phosphooxymethyl)pyrimidine + ADP + H(+) [RHEA:23096]
  4-amino-2-methyl-5-(phosphooxymethyl)pyrimidine + ATP = 4-amino-2-methyl-5-(diphosphooxymethyl)pyrimidine + ADP [RHEA:19893]

Sub-pathway: thiamine phosphate from 4-amino-2-methyl-5-diphosphomethylpyrimidine and 4-methyl-5-(2-phosphoethyl)-thiazole
Step 1 of 1: thiamine phosphate synthase (EC 2.5.1.3). Genes: thiE (SAMN02745673_01105, A0A1T4MG57)
  2-(2-carboxy-4-methylthiazol-5-yl)ethyl phosphate + 4-amino-2-methyl-5-(diphosphooxymethyl)pyrimidine + 2 H(+) = thiamine phosphate + CO2 + diphosphate [RHEA:47848]
  4-methyl-5-(2-phosphooxyethyl)-thiazole + 4-amino-2-methyl-5-(diphosphooxymethyl)pyrimidine + H(+) = thiamine phosphate + diphosphate [RHEA:22328]
  2-[(2R,5Z)-2-carboxy-4-methylthiazol-5(2H)-ylidene]ethyl phosphate + 4-amino-2-methyl-5-(diphosphooxymethyl)pyrimidine + 2 H(+) = thiamine phosphate + CO2 + diphosphate [RHEA:47844]

Sub-pathway: thiamine diphosphate from thiamine phosphate
Step 1 of 1: thiamine-phosphate kinase (EC 2.7.4.16). Genes: thiL (SAMN02745673_03503, A0A1T4SGE3)
  thiamine phosphate + ATP = thiamine diphosphate + ADP [RHEA:15913]

Not placed at a step:
Member: glycine oxidase (EC 1.4.3.19). Genes: SAMN02745673_01102 (A0A1T4MFV1)
  glycine + O2 + H2O = glyoxylate + H2O2 + NH4(+) [RHEA:11532]
Member: tRNA uracil 4-sulfurtransferase (EC 2.8.1.4). Genes: thiI (SAMN02745673_01092, A0A1T4MFP2)
  [ThiI sulfur-carrier protein]-S-sulfanyl-L-cysteine + a uridine in tRNA + 2 reduced [2Fe-2S]-[ferredoxin] + ATP + H(+) = [ThiI sulfur-carrier protein]-L-cysteine + a 4-thiouridine in tRNA + 2 oxidized [2Fe-2S]-[ferredoxin] + AMP + diphosphate [RHEA:24176]
  [ThiS sulfur-carrier protein]-C-terminal Gly-Gly-AMP + S-sulfanyl-L-cysteinyl-[cysteine desulfurase] + AH2 = [ThiS sulfur-carrier protein]-C-terminal-Gly-aminoethanethioate + L-cysteinyl-[cysteine desulfurase] + A + AMP + 2 H(+) [RHEA:43340]
Member: phosphomethylpyrimidine synthase (EC 4.1.99.17). Genes: thiC (SAMN02745673_03380, A0A1T4SCS1)
  5-amino-1-(5-phospho-beta-D-ribosyl)imidazole + S-adenosyl-L-methionine = 4-amino-2-methyl-5-(phosphooxymethyl)pyrimidine + CO + 5'-deoxyadenosine + formate + L-methionine + 3 H(+) [RHEA:24840]
Member: thiazole synthase (EC 2.8.1.10). Genes: thiG (SAMN02745673_01100, A0A1T4MFM9)
  [ThiS sulfur-carrier protein]-C-terminal-Gly-aminoethanethioate + 2-iminoacetate + 1-deoxy-D-xylulose 5-phosphate = [ThiS sulfur-carrier protein]-C-terminal Gly-Gly + 2-[(2R,5Z)-2-carboxy-4-methylthiazol-5(2H)-ylidene]ethyl phosphate + 2 H2O + H(+) [RHEA:26297]
Member: aminopyrimidine aminohydrolase (EC 3.5.99.2). Genes: SAMN02745673_04623 (A0A1T4T875)
  4-amino-5-aminomethyl-2-methylpyrimidine + H2O = 4-amino-5-hydroxymethyl-2-methylpyrimidine + NH4(+) [RHEA:31799]
  thiamine + H2O = 5-(2-hydroxyethyl)-4-methylthiazole + 4-amino-5-hydroxymethyl-2-methylpyrimidine + H(+) [RHEA:17509]
